Organism: Salinisphaera shabanensis E1L3A. Proteins placed by automatic annotation (unreviewed entries).

Other members. Genes: efp (SSPSH_002176, U2FXD4)

Pathway: polypeptide chain elongation (protein biosynthesis) in Salinisphaera shabanensis E1L3A.
